Organism: Malus domestica
Source: MapMan bin assignment (PLAZA 5.0)

Genes assigned to this bin (2):
- MD04G1146700
- MD12G1159900

MapMan bin: Cell wall organisation > sporopollenin > exine wall formation > exine patterning factor (DEX1)
Identifier: 21.8.3.1
Parent bin: Cell wall organisation > sporopollenin > exine wall formation
